(S)-3-hydroxy-3-methylglutaryl-CoA degradation in Glaciimonas soli

Class: Metabolic intermediate metabolism. Proteins placed by automatic annotation (unreviewed entries).

Sub-pathway: acetoacetate from (S)-3-hydroxy-3-methylglutaryl-CoA
Step 1 of 1: hydroxymethylglutaryl-CoA lyase (EC 4.1.3.4). Genes: GEV47_09455 (A0A843YPH3)
  (3S)-3-hydroxy-3-methylglutaryl-CoA = acetoacetate + acetyl-CoA [RHEA:24404]
